MapMan bin: Protein biosynthesis > translation initiation > Pre-Initiation Complex (PIC) module > eIF2 Met-tRNA binding factor activity > eIF2-alpha kinase co-activator (ILITHYIA/GCN1)
Species: Erigeron canadensis
Database: MapMan bin assignment (PLAZA 5.0)
Identifier: 17.4.1.2.6
Parent bin: Protein biosynthesis > translation initiation > Pre-Initiation Complex (PIC) module > eIF2 Met-tRNA binding factor activity

Genes assigned to this bin (1):
- ECA232G1705
